L-histidine biosynthesis in Petrotoga mobilis SJ95

Class: Amino-acid biosynthesis. Proteins placed by automatic annotation (unreviewed entries).

Sub-pathway: L-histidine from 5-phospho-alpha-D-ribose 1-diphosphate
Step 3 of 9: phosphoribosyl-AMP cyclohydrolase (EC 3.5.4.19); phosphoribosyl-ATP diphosphatase (EC 3.6.1.31). Genes: hisI (Pmob_1022, A9BK00)
  1-(5-phospho-beta-D-ribosyl)-5'-AMP + H2O = 1-(5-phospho-beta-D-ribosyl)-5-[(5-phospho-beta-D-ribosylamino)methylideneamino]imidazole-4-carboxamide [RHEA:20049]
  1-(5-phospho-beta-D-ribosyl)-ATP + H2O = 1-(5-phospho-beta-D-ribosyl)-5'-AMP + diphosphate + H(+) [RHEA:22828]
Step 4 of 9: 1-(5-phosphoribosyl)-5-[(5-phosphoribosylamino)methylideneamino]imidazole-4-carboxamide isomerase (EC 5.3.1.16). Genes: hisA (Pmob_1020, A9BJZ8)
  1-(5-phospho-beta-D-ribosyl)-5-[(5-phospho-beta-D-ribosylamino)methylideneamino]imidazole-4-carboxamide = 5-[(5-phospho-1-deoxy-D-ribulos-1-ylimino)methylamino]-1-(5-phospho-beta-D-ribosyl)imidazole-4-carboxamide [RHEA:15469]
Step 5 of 9: imidazole glycerol-phosphate synthase (EC 4.3.2.10); glutaminase (EC 3.5.1.2). Genes: hisH (Pmob_1019, A9BJZ7)
  5-[(5-phospho-1-deoxy-D-ribulos-1-ylimino)methylamino]-1-(5-phospho-beta-D-ribosyl)imidazole-4-carboxamide + L-glutamine = D-erythro-1-(imidazol-4-yl)glycerol 3-phosphate + 5-amino-1-(5-phospho-beta-D-ribosyl)imidazole-4-carboxamide + L-glutamate + H(+) [RHEA:24793]
  L-glutamine + H2O = L-glutamate + NH4(+) [RHEA:15889]

Not placed at a step:
Other members. Genes: Pmob_1018 (A9BJZ6)
